Glycerophospholipid metabolism in Octadecabacter ascidiaceicola

Class: Membrane lipid metabolism. Proteins placed by automatic annotation (unreviewed entries).

Member: glycerol-3-phosphate dehydrogenase [NAD(P)(+)] (EC 1.1.1.94); glycerol-3-phosphate dehydrogenase (NAD(+)) (EC 1.1.1.8). Genes: gpsA (OCA8868_02405, A0A238KE89)
  sn-glycerol 3-phosphate + NAD(+) = dihydroxyacetone phosphate + NADH + H(+) [RHEA:11092]
  sn-glycerol 3-phosphate + NADP(+) = dihydroxyacetone phosphate + NADPH + H(+) [RHEA:11096]
